Pathway: Selenocompound metabolism - Pseudolysobacter antarcticus
KEGG pathway xbc00450
Organism: Pseudolysobacter antarcticus (Prokaryotes > Bacteria > other Gammaproteobacteria > Pseudolysobacter)
Derived from the reference map by orthology, which does not show that the pathway is active here.
Class: Metabolism > Metabolism of other amino acids

## Reactions
L-Selenocysteine => L-Alanine + Hydrogen selenide. L-Selenocysteine + Reduced acceptor <=> Hydrogen selenide + L-Alanine + Acceptor (R03599, EC 4.4.1.16). Catalysed by cysteine desulfurase / selenocysteine lyase: ELE36_04350.
Selenate => Adenylyl selenate. ATP + Selenate <=> Diphosphate + Adenylyl selenate (R04929, EC 2.7.7.4). Catalysed by bifunctional enzyme CysN/CysC: cysN (ELE36_04925); sulfate adenylyltransferase subunit 2: cysD (ELE36_04930).
Se-Methyl-L-selenocysteine => Methaneselenol. Se-Methyl-L-selenocysteine + H2O <=> Pyruvate + Ammonia + Methaneselenol (R09366, EC 4.4.1.1). Catalysed by cystathionine gamma-lyase: ELE36_16645.
L-Selenocysteine => L-Selenocystathionine. O-Phosphorylhomoserine + L-Selenocysteine <=> L-Selenocystathionine + Orthophosphate (R04944, EC 2.5.1.48). Catalysed by cystathionine gamma-synthase: ELE36_01950, metB (ELE36_15505).
Selenohomocysteine => L-Selenomethionine. Selenohomocysteine + 5-Methyltetrahydropteroyltri-L-glutamate <=> L-Selenomethionine + Tetrahydropteroyltri-L-glutamate (R09365, EC 2.1.1.13). Catalysed by 5-methyltetrahydrofolate--homocysteine methyltransferase: ELE36_13675, metH (ELE36_13680).
L-Selenomethionine => Methaneselenol. L-Selenomethionine + H2O <=> Methaneselenol + Ammonia + 2-Oxobutanoate (R04770, EC 4.4.1.1). Catalysed by cystathionine gamma-lyase: ELE36_16645.
L-Selenomethionine => Selenomethionyl-tRNA(Met). ATP + L-Selenomethionine + tRNA(Met) <=> AMP + Diphosphate + Selenomethionyl-tRNA(Met) (R04773, EC 6.1.1.10). Catalysed by methionyl-tRNA synthetase: ELE36_14215.
L-Selenocysteine => L-Selenocystathionine. O-Succinyl-L-homoserine + L-Selenocysteine <=> L-Selenocystathionine + Succinate (R04946, EC 2.5.1.48). Catalysed by cystathionine gamma-synthase: ELE36_01950, metB.
Selenite => Hydrogen selenide. Hydrogen selenide + 3 NADP+ + 3 H2O <=> Selenite + 3 NADPH + 5 H+ (R03596, EC 1.8.1.9). Catalysed by thioredoxin reductase (NADPH): ELE36_06430, trxB (ELE36_09220).
Methylselenic acid => Methaneselenol. 2 NADPH + 2 H+ + Methylselenic acid <=> 2 NADP+ + 2 H2O + Methaneselenol (R09372, EC 1.8.1.9). Catalysed by thioredoxin reductase (NADPH): ELE36_06430, trxB.

## Compounds on the reference map, across all species
Protein; L-Alanine; Hydrogen selenide; Dimethyl selenide; Selenophosphoric acid; L-Selenomethionine; Selenomethionyl-tRNA(Met); Selenite; Adenylyl selenate; L-Selenocysteine; Se-Methyl-L-selenocysteine; Se-Methylselenomethionine; gamma-Glutamyl-Se-methylselenocysteine; Selenate; Selenohomocysteine; L-Selenocystathionine; Methaneselenol; L-Seryl-tRNA(Sec); L-Selenocysteinyl-tRNA(Sec); O-Phosphoseryl-tRNA(Sec); Selenodiglutathione; Glutathioselenol; Trimethylselenonium; 1-Methylseleno-N-acetyl-D-galactosamine; Methylselenic acid; Methylselenopyruvate; Methylselenocysteine Se-oxide
